Organism: Saccharomyces cerevisiae x Saccharomyces kudriavzevii VIN7. Proteins placed by automatic annotation (unreviewed entries).

Member: glycine hydroxymethyltransferase (EC 2.1.2.1). Genes: VIN7_0406 (H0GCV7), VIN7_3209 (H0GK29), VIN7_8608 (H0GY40)
  (6R)-5,10-methylene-5,6,7,8-tetrahydrofolate + glycine + H2O = (6S)-5,6,7,8-tetrahydrofolate + L-serine [RHEA:15481]
Member: methylenetetrahydrofolate dehydrogenase (NADP(+)) (EC 1.5.1.5); methenyltetrahydrofolate cyclohydrolase (EC 3.5.4.9); formate--tetrahydrofolate ligase (EC 6.3.4.3). Genes: VIN7_1979 (H0GGU8), VIN7_7344 (H0GVB3)
  (6R)-5,10-methylene-5,6,7,8-tetrahydrofolate + NADP(+) = (6R)-5,10-methenyltetrahydrofolate + NADPH [RHEA:22812]
  (6R)-5,10-methenyltetrahydrofolate + H2O = (6R)-10-formyltetrahydrofolate + H(+) [RHEA:23700]
  (6S)-5,6,7,8-tetrahydrofolate + formate + ATP = (6R)-10-formyltetrahydrofolate + ADP + phosphate [RHEA:20221]
Other members. Genes: VIN7_1699 (H0GFV1), VIN7_5006 (H0GQA6), VIN7_7061 (H0GUP5), VIN7_10427 (H0H279)

Pathway: tetrahydrofolate interconversion (one-carbon metabolism) in Saccharomyces cerevisiae x Saccharomyces kudriavzevii VIN7.
